# Proteasome - Besnoitia besnoiti
KEGG pathway bbes03050
Organism: Besnoitia besnoiti (Eukaryotes > Protists > Alveolates > Apicomplexans)
Projected from a reference pathway through KEGG orthologs, so not all of it need apply to this organism.
Only part of this genome's gene assignments is listed here.
Class: Genetic Information Processing > Folding, sorting and degradation

## Genes
  BESB_046000: putative proteasome subunit alpha1 [K02730; EC 3.4.25.1]
  BESB_057230: putative 20S proteasome subunit beta 7 [K02736; EC 3.4.25.1]
  BESB_074400: proteasome 26S regulatory subunit [K03028]
  BESB_081470: putative 26s proteasome regulatory complex subunit [K03037]
  BESB_022470: PCI domain-containing protein [K03039]
  BESB_028390: putative 26S proteasome regulatory subunit 7 [K03061]
  BESB_041050: 26S proteasome regulatory subunit, S6a family AAA ATpase [K03065]
  BESB_023320: proteasome maturation factor ump1 protein [K11599]
